L-serine biosynthesis in Cryobacterium melibiosiphilum

Class: Amino-acid biosynthesis. Proteins placed by automatic annotation (unreviewed entries).

Sub-pathway: L-serine from 3-phospho-D-glycerate
Step 1 of 3: phosphoglycerate dehydrogenase (EC 1.1.1.95); 2-oxoglutarate reductase (EC 1.1.1.399). Genes: D6T64_21755 (A0A3A5MHA2)
  (2R)-3-phosphoglycerate + NAD(+) = 3-phosphooxypyruvate + NADH + H(+) [RHEA:12641]
  (R)-2-hydroxyglutarate + NAD(+) = 2-oxoglutarate + NADH + H(+) [RHEA:49612]
Step 2 of 3: phosphoserine transaminase (EC 2.6.1.52). Genes: D6T64_18145 (A0A3A5MB57)
  O-phospho-L-serine + 2-oxoglutarate = 3-phosphooxypyruvate + L-glutamate [RHEA:14329]
  4-(phosphooxy)-L-threonine + 2-oxoglutarate = (R)-3-hydroxy-2-oxo-4-phosphooxybutanoate + L-glutamate [RHEA:16573]
Step 3 of 3: phosphoserine phosphatase (EC 3.1.3.3). Genes: serB (D6T64_15535, A0A3A5MAW3)
  O-phospho-L-serine + H2O = L-serine + phosphate [RHEA:21208]
  O-phospho-D-serine + H2O = D-serine + phosphate [RHEA:24873]
